A KEGG organism pathway
Organism: Microcebus murinus (gray mouse lemur) (Eukaryotes > Animals > Mammals > Primates)
The steps and any description are KEGG's general ones. This genome's genes are matched to them by orthology.

## Reaction sequence 1
Step 1: [Protein]-L-serine + UDP-N-acetyl-D-galactosamine => Tn antigen. UDP-N-acetyl-D-galactosamine + [Protein]-L-serine <=> UDP + Tn antigen (R05907, EC 2.4.1.41). Catalysed by polypeptide N-acetylgalactosaminyltransferase: GALNT2 (105856435), GALNT1 (105858764), GALNT5 (105859139), GALNT4 (105865368), GALNT10 (105866245), GALNT3 (105869410), GALNT6 (105870184), GALNT17 (105870995), GALNT15 (105872714), GALNT12 (105873784), GALNTL6 (105874638), GALNT7 (105874643), GALNT9 (105879460), GALNT13 (105879589), GALNT16 (105880263), GALNT8 (105881448), GALNT18 (105882900), GALNTL5 (105883196), GALNT11 (105883197), GALNT14 (105884458).
Step 2: Tn antigen => Thomsen-Friedenreich antigen. UDP-D-galactose + Tn antigen <=> UDP + Thomsen-Friedenreich antigen (R05908, EC 2.4.1.122). Catalysed by glycoprotein-N-acetylgalactosamine 3-beta-galactosyltransferase: C1GALT1 (105867281); C1GALT1-specific chaperone 1: C1GALT1C1 (105856929), C1GALT1C1L (105866829).
Step 3: Thomsen-Friedenreich antigen => (Gal)1 (GalNAc)1 (GlcNAc)1 (Ser/Thr)1. UDP-N-acetyl-D-glucosamine + Thomsen-Friedenreich antigen <=> UDP + G00025 (R05912, EC 2.4.1.102). Catalysed by beta-1,3-galactosyl-O-glycosyl-glycoprotein beta-1,6-N-acetylglucosaminyltransferase: 105862366, GCNT1 (105868687); N-acetylglucosaminyltransferase 3, mucin type: GCNT3 (105881382); beta-1,6-N-acetylglucosaminyltransferase 4: GCNT4 (105881809).
Step 4: From the product of step 1: Tn antigen => (GalNAc)1 (GlcNAc)1 (Ser/Thr)1. UDP-N-acetyl-D-glucosamine + Tn antigen <=> UDP + G00028 (R05909, EC 2.4.1.147). Catalysed by acetylgalactosaminyl-O-glycosyl-glycoprotein beta-1,3-N-acetylglucosaminyltransferase: B3GNT6 (105860361).
Step 5: (GalNAc)1 (GlcNAc)1 (Ser/Thr)1 => (GalNAc)1 (GlcNAc)2 (Ser/Thr)1. UDP-N-acetyl-D-glucosamine + G00028 <=> UDP + G00029 (R05915, EC 2.4.1.148). Catalysed by N-acetylglucosaminyltransferase 3, mucin type: GCNT3.
Step 6: From the product of step 1: Tn antigen => (GalNAc)1 (GlcNAc)1 (Ser/Thr)1. UDP-N-acetyl-D-glucosamine + Tn antigen <=> UDP + G00031 (R05910, EC 2.4.1.102). Catalysed by beta-1,3-galactosyl-O-glycosyl-glycoprotein beta-1,6-N-acetylglucosaminyltransferase: 105862366, GCNT1.

## Further reactions
* Tn antigen => Sialyl-Tn antigen. CMP-N-acetylneuraminate + Tn antigen <=> CMP + Sialyl-Tn antigen (R05911, EC 2.4.3.3). Catalysed by alpha-N-acetylgalactosaminide alpha-2,6-sialyltransferase (sialyltransferase 7A): ST6GALNAC1 (105878983).
* Thomsen-Friedenreich antigen => Sialyl T antigen. CMP-N-acetylneuraminate + Thomsen-Friedenreich antigen <=> CMP + Sialyl T antigen (R05913, EC 2.4.3.4). Catalysed by beta-galactoside alpha-2,3-sialyltransferase (sialyltransferase 4A): ST3GAL1 (105882778); beta-galactoside alpha-2,3-sialyltransferase (sialyltransferase 4B): ST3GAL2 (105875430).
* Sialyl T antigen => (Gal)1 (GalNAc)1 (Neu5Ac)2 (Ser/Thr)1. CMP-N-acetylneuraminate + Sialyl T antigen <=> CMP + G00027 (R05914, EC 2.4.3.3, 2.4.3.7). Catalysed by N-acetylgalactosaminide alpha-2,6-sialyltransferase (sialyltransferase 7C): ST6GALNAC3 (105884196); N-acetylgalactosaminide alpha-2,6-sialyltransferase (sialyltransferase 7D): ST6GALNAC4 (105875232); alpha-N-acetylgalactosaminide alpha-2,6-sialyltransferase (sialyltransferase 7A): ST6GALNAC1; alpha-N-acetylgalactosaminide alpha-2,6-sialyltransferase (sialyltransferase 7B): ST6GALNAC2 (105878982).
* Thomsen-Friedenreich antigen => (Gal)1 (GalNAc)1 (Neu5Ac)1 (Ser/Thr)1. CMP-N-acetylneuraminate + Thomsen-Friedenreich antigen <=> CMP + G10794 (R12704, EC 2.4.3.3). Catalysed by alpha-N-acetylgalactosaminide alpha-2,6-sialyltransferase (sialyltransferase 7A): ST6GALNAC1; alpha-N-acetylgalactosaminide alpha-2,6-sialyltransferase (sialyltransferase 7B): ST6GALNAC2.
* Thomsen-Friedenreich antigen => (Gal)1 (GalNAc)1 (GlcNAc)1 (Ser/Thr)1. UDP-N-acetyl-D-glucosamine + Thomsen-Friedenreich antigen <=> UDP + G13153 (R12705). Catalysed by beta-1,3-N-acetylglucosaminyltransferase 3: B3GNT3 (105854991).
* (GalNAc)1 (GlcNAc)1 (Ser/Thr)1 => (Gal)1 (GalNAc)1 (GlcNAc)1 (Ser/Thr)1. UDP-D-galactose + G00031 <=> UDP + G00032 (R07628, EC 2.4.1.-). Catalysed by beta-1,4-galactosyltransferase 5: B4GALT5 (105866471).

The pathway described above: Mucin type O-glycan biosynthesis - Microcebus murinus (gray mouse lemur)
KEGG pathway mmur00512
Class: Metabolism > Glycan biosynthesis and metabolism

## Modules complete in this genome
* O-glycan biosynthesis, mucin type core (M00056)
